Organism: Aegilops tauschii
Source: MapMan bin assignment (PLAZA 5.0)

Genes assigned to this bin (1):
- AET7Gv20667400

MapMan bin: Protein biosynthesis > organelle machinery > mitochondrial ribosome > large ribosomal subunit proteome > component mtRPL23
Identifier: 17.7.1.1.22
Parent bin: Protein biosynthesis > organelle machinery > mitochondrial ribosome > large ribosomal subunit proteome
